Ubiquinone biosynthesis in Chitinimonas taiwanensis DSM 18899

Class: Cofactor biosynthesis. Proteins placed by automatic annotation (unreviewed entries).

Member: chorismate lyase (EC 4.1.3.40). Genes: ubiC (SAMN02745887_00852, A0A1K2H9L5)
  chorismate = 4-hydroxybenzoate + pyruvate [RHEA:16505]
Member: 4-hydroxybenzoate polyprenyltransferase (EC 2.5.1.39). Genes: ubiA (SAMN02745887_00851, A0A1K2H9K2)
  all-trans-octaprenyl diphosphate + 4-hydroxybenzoate = 4-hydroxy-3-(all-trans-octaprenyl)benzoate + diphosphate [RHEA:27782]
Member: 2-methoxy-6-polyprenyl-1,4-benzoquinol methylase (EC 2.1.1.201); demethylmenaquinone methyltransferase (EC 2.1.1.163). Genes: ubiE (SAMN02745887_02171, A0A1K2HJG0)
  a 2-methoxy-6-(all-trans-polyprenyl)benzene-1,4-diol + S-adenosyl-L-methionine = a 5-methoxy-2-methyl-3-(all-trans-polyprenyl)benzene-1,4-diol + S-adenosyl-L-homocysteine + H(+) [RHEA:28286]
  a 2-demethylmenaquinol + S-adenosyl-L-methionine = a menaquinol + S-adenosyl-L-homocysteine + H(+) [RHEA:42640]
Member: 4-hydroxy-3-polyprenylbenzoate decarboxylase (EC 4.1.1.98). Genes: ubiD (SAMN02745887_03432, A0A1K2HQW1)
  a 4-hydroxy-3-(all-trans-polyprenyl)benzoate + H(+) = a 2-(all-trans-polyprenyl)phenol + CO2 [RHEA:41680]
Member: 3-demethylubiquinol 3-O-methyltransferase (EC 2.1.1.64); 2-polyprenyl-6-hydroxyphenol methylase (EC 2.1.1.222). Genes: ubiG (SAMN02745887_00515, A0A1K2H7L1)
  a 3-demethylubiquinol + S-adenosyl-L-methionine = a ubiquinol + S-adenosyl-L-homocysteine + H(+) [RHEA:44380]
  a 3-(all-trans-polyprenyl)benzene-1,2-diol + S-adenosyl-L-methionine = a 2-methoxy-6-(all-trans-polyprenyl)phenol + S-adenosyl-L-homocysteine + H(+) [RHEA:31411]
Member: 3-demethoxyubiquinol 3-hydroxylase (EC 1.14.99.60). Genes: coq7 (SAMN02745887_02746, A0A1K2HMM3)
  a 5-methoxy-2-methyl-3-(all-trans-polyprenyl)benzene-1,4-diol + AH2 + O2 = a 3-demethylubiquinol + A + H2O [RHEA:50908]
Other members. Genes: ubiK (SAMN02745887_00179, A0A1K2H5C0), ubiV (SAMN02745887_00848, A0A1K2H9K7), ubiU (SAMN02745887_00847, A0A1K2H9K8), ubiT (SAMN02745887_00849, A0A1K2HAX5), SAMN02745887_02140 (A0A1K2HJ72), SAMN02745887_02141 (A0A1K2HJJ7), ubiJ (SAMN02745887_02168, A0A1K2HJN4), ubiB (SAMN02745887_02166, A0A1K2HJQ8)
